A KEGG organism pathway
Organism: Caulobacter sp. K31 (Prokaryotes > Bacteria > Alphaproteobacteria > Caulobacter)
Genes are placed on KEGG's reference pathway by orthology. The organism may not use every step.

Reactions
* Succinate semialdehyde => Succinate. Succinate semialdehyde + NAD+ + H2O <=> Succinate + NADH + H+ (R00713, EC 1.2.1.16). Catalysed by succinate-semialdehyde dehydrogenase / glutarate-semialdehyde dehydrogenase: Caul_0580, Caul_3954, Caul_3778.
* Succinate semialdehyde => Succinate. Succinate semialdehyde + NADP+ + H2O <=> Succinate + NADPH + H+ (R00714, EC 1.2.1.16, 1.2.1.79). Catalysed by succinate-semialdehyde dehydrogenase / glutarate-semialdehyde dehydrogenase: Caul_0580, Caul_3954, Caul_3778.
* L-Glutamate <=> Ammonia + 2-Oxoglutarate. L-Glutamate + NAD+ + H2O <=> 2-Oxoglutarate + Ammonia + NADH + H+ (R00243, EC 1.4.1.2). Catalysed by glutamate dehydrogenase: Caul_4787.
* L-Glutamate <=> Ammonia + 2-Oxoglutarate. L-Glutamate + NADP+ + H2O <=> 2-Oxoglutarate + Ammonia + NADPH + H+ (R00248, EC 1.4.1.13). Catalysed by glutamate synthase (NADPH) large chain: Caul_4950; glutamate synthase (NADPH) small chain: Caul_4951.
* L-Glutamine + 2-Oxoglutarate => L-Glutamate. 2 L-Glutamate + NADP+ <=> L-Glutamine + 2-Oxoglutarate + NADPH + H+ (R00114, EC 1.4.1.13). Catalysed by glutamate synthase (NADPH) large chain: Caul_4950; glutamate synthase (NADPH) small chain: Caul_4951.
* L-Glutamate => L-Glutamine. ATP + L-Glutamate + Ammonia <=> ADP + Orthophosphate + L-Glutamine (R00253, EC 6.3.1.2). Catalysed by glutamine synthetase: Caul_2853, Caul_3944, Caul_3952.
* L-Glutamine => Ammonia + L-Glutamate. L-Glutamine + H2O <=> L-Glutamate + Ammonia (R00256, EC 3.5.1.2, 6.3.5.5). Catalysed by glutaminase: Caul_4564; carbamoyl-phosphate synthase large subunit: Caul_4285; carbamoyl-phosphate synthase small subunit: Caul_1037; phosphoribosylformylglycinamidine synthase subunit PurQ / glutaminase: Caul_3449.
* L-Glutamine => Carbamoyl phosphate. 2 ATP + L-Glutamine + HCO3- + H2O <=> 2 ADP + Orthophosphate + L-Glutamate + Carbamoyl phosphate (R00575, EC 6.3.5.5). Catalysed by carbamoyl-phosphate synthase large subunit: Caul_4285; carbamoyl-phosphate synthase small subunit: Caul_1037.
* L-Glutamine => D-Glucosamine 6-phosphate. L-Glutamine + D-Fructose 6-phosphate <=> L-Glutamate + D-Glucosamine 6-phosphate (R00768, EC 2.6.1.16). Catalysed by glutamine---fructose-6-phosphate transaminase (isomerizing): Caul_4598, Caul_0290.
* L-Glutamine => 5-Phosphoribosylamine. 5-Phosphoribosylamine + Diphosphate + L-Glutamate <=> L-Glutamine + 5-Phospho-alpha-D-ribose 1-diphosphate + H2O (R01072, EC 2.4.2.14). Catalysed by amidophosphoribosyltransferase: Caul_2502.
* (S)-1-Pyrroline-5-carboxylate <=> L-Glutamate. (S)-1-Pyrroline-5-carboxylate + NAD+ + 2 H2O <=> L-Glutamate + NADH + H+ (R00707, EC 1.2.1.88). Catalysed by RHH-type transcriptional regulator, proline utilization regulon repressor / proline dehydrogenase / delta 1-pyrroline-5-carboxylate dehydrogenase: Caul_1044.
* (S)-1-Pyrroline-5-carboxylate <=> L-Glutamate. (S)-1-Pyrroline-5-carboxylate + NADP+ + 2 H2O <=> L-Glutamate + NADPH + H+ (R00708, EC 1.2.1.88). Catalysed by RHH-type transcriptional regulator, proline utilization regulon repressor / proline dehydrogenase / delta 1-pyrroline-5-carboxylate dehydrogenase: Caul_1044.
* Pyruvate => L-Alanine. L-Alanine + NAD+ + H2O <=> Pyruvate + Ammonia + NADH + H+ (R00396, EC 1.4.1.1). Catalysed by alanine dehydrogenase: Caul_0064.
* L-Aspartate <=> Oxaloacetate. L-Aspartate + 2-Oxoglutarate <=> Oxaloacetate + L-Glutamate (R00355, EC 2.6.1.1). Catalysed by aspartate aminotransferase: Caul_1479.
* L-Aspartate => Oxaloacetate. L-Aspartate + H2O + Oxygen <=> Oxaloacetate + Ammonia + Hydrogen peroxide (R00357, EC 1.4.3.16). Catalysed by L-aspartate oxidase: Caul_4309.
* L-Asparagine => L-Aspartate. L-Asparagine + H2O <=> L-Aspartate + Ammonia (R00485, EC 3.5.1.1). Catalysed by L-asparaginase: Caul_4831; L-asparaginase / beta-aspartyl-peptidase: Caul_1122.
* L-Aspartate <=> D-Aspartate (R00491, EC 5.1.1.13). Catalysed by aspartate racemase: Caul_3181.
* L-Aspartate <=> L-Asparagine. ATP + L-Aspartate + L-Glutamine + H2O <=> AMP + Diphosphate + L-Asparagine + L-Glutamate (R00578, EC 6.3.5.4). Catalysed by asparagine synthase (glutamine-hydrolysing): Caul_2241, Caul_5191.
* L-Aspartate => N6-(1,2-Dicarboxyethyl)-AMP. GTP + IMP + L-Aspartate <=> GDP + Orthophosphate + N6-(1,2-Dicarboxyethyl)-AMP (R01135, EC 6.3.4.4). Catalysed by adenylosuccinate synthase: Caul_0658.
* N6-(1,2-Dicarboxyethyl)-AMP => Fumarate. N6-(1,2-Dicarboxyethyl)-AMP <=> Fumarate + AMP (R01083, EC 4.3.2.2). Catalysed by adenylosuccinate lyase: Caul_3439.
* L-Aspartate => N-Carbamoyl-L-aspartate. Carbamoyl phosphate + L-Aspartate <=> Orthophosphate + N-Carbamoyl-L-aspartate (R01397, EC 2.1.3.2). Catalysed by aspartate carbamoyltransferase catalytic subunit: Caul_1517.
* L-Aspartate => N-(L-Arginino)succinate. ATP + L-Citrulline + L-Aspartate <=> AMP + Diphosphate + N-(L-Arginino)succinate (R01954, EC 6.3.4.5). Catalysed by argininosuccinate synthase: Caul_4763.
* N-(L-Arginino)succinate => Fumarate. N-(L-Arginino)succinate <=> Fumarate + L-Arginine (R01086, EC 4.3.2.1). Catalysed by argininosuccinate lyase: Caul_3211.

The pathway described above: Alanine, aspartate and glutamate metabolism - Caulobacter sp. K31
KEGG pathway cak00250
Class: Metabolism > Amino acid metabolism
